Pathway: Mismatch repair - Lactiplantibacillus plantarum JDM1
KEGG pathway lpj03430
Organism: Lactiplantibacillus plantarum JDM1 (Prokaryotes > Bacteria > Bacilli > Lactiplantibacillus)
Projected from a reference pathway through KEGG orthologs, so not all of it need apply to this organism.
Class: Genetic Information Processing > Replication and repair

[Genes]
* hexA (JDM1_1922): DNA mismatch repair protein [K03555]
* mutS (JDM1_1904): DNA mismatch repair protein MutS2 [K07456]
* mutL (JDM1_1921): DNA mismatch repair protein [K03572]
* JDM1_0758: DNA helicase (putative) [K03657; EC 5.6.2.4]
* pcrA (JDM1_0939): ATP-dependent DNA helicase PcrA [K03657; EC 5.6.2.4]
* xseA (JDM1_1341): exodeoxyribonuclease VII large subunit [K03601; EC 3.1.11.6]
* xseB (JDM1_1342): exodeoxyribonuclease VII, small subunit [K03602; EC 3.1.11.6]
* recJ (JDM1_1746): single-strand DNA-specific exonuclease RecJ [K07462; EC 3.1.-.-]
* ssb (JDM1_0008): single-strand binding protein [K03111]
* JDM1_0975: single-strand binding protein [K03111]
* dnaE (JDM1_1597): DNA-directed DNA polymerase III, alpha chain [K02337; EC 2.7.7.7]
* polC (JDM1_1709): DNA polymerase III PolC [K03763; EC 2.7.7.7]
* dnaN (JDM1_0002): DNA-directed DNA polymerase III, beta chain [K02338; EC 2.7.7.7]
* dnaX (JDM1_0570): DNA-directed DNA polymerase III, gamma/tau subunit [K02343; EC 2.7.7.7]
* holA (JDM1_1783): DNA polymerase III subunit delta [K02340; EC 2.7.7.7]
* holB (JDM1_0581): DNA polymerase III subunit delta' [K02341; EC 2.7.7.7]
* JDM1_0674: DNA-directed DNA polymerase III, epsilon chain (putative) [K02342; EC 2.7.7.7]
* ligA (JDM1_0940): DNA ligase (NAD+) [K01972; EC 6.5.1.2]
